Organism: Oryza sativa Japonica Group

Receptors in cell-cell communication lists:
1. GF14B (14-3-3-like protein GF14-B): listed by PlantPhoneDB; from orthologs
2. GF14C (14-3-3-like protein GF14-C): listed by PlantPhoneDB; from orthologs
3. GF14D (14-3-3-like protein GF14-D): listed by PlantPhoneDB; from orthologs
4. GF14E (14-3-3-like protein GF14-E): listed by PlantPhoneDB; from orthologs
5. GF14F (14-3-3-like protein GF14-F): listed by PlantPhoneDB; from orthologs
6. Os02g0740700: listed by PlantPhoneDB; from orthologs
7. Os05g0415700: listed by PlantPhoneDB; from orthologs
8. Os07g0662500 (Elongation factor 1-beta): listed by PlantPhoneDB; from orthologs
9. Os10g0557900: listed by PlantPhoneDB; from orthologs
10. PDX11 (Probable pyridoxal 5'-phosphate synthase subunit PDX1.1): listed by PlantPhoneDB; from orthologs
11. PDX12 (Probable pyridoxal 5'-phosphate synthase subunit PDX1.2): listed by PlantPhoneDB; from orthologs
12. Q0JCP1: listed by PlantPhoneDB; from orthologs
13. Q5JLX3: listed by PlantPhoneDB; from orthologs
14. Q67VB1: listed by PlantPhoneDB; from orthologs
15. Q6AT83: listed by PlantPhoneDB; from orthologs
16. Q7XUZ8: listed by PlantPhoneDB; from orthologs
17. mdr12: listed by PlantPhoneDB; from orthologs

Ligand: Os03g0151800